Chromatin organisation > post-translational histone modification > histone lysine methylation > class-I histone methyltransferase activities > PRC2 histone methylation complex > associated protein factors > histone H3 methylation reader (PWO)
Sequoiadendron giganteum, MapMan bin assignment (PLAZA 5.0)

Identifier: 12.3.3.2.1.2.6
Parent bin: Chromatin organisation > post-translational histone modification > histone lysine methylation > class-I histone methyltransferase activities > PRC2 histone methylation complex > associated protein factors

Genes assigned to this bin (3):
- SEGI_14816
- SEGI_20046
- SEGI_39417
